Pentose phosphate pathway in unclassified Roseburia (metagenomic species pangenome msp_0459)
Subsystem of Gut microbiome atlas model msp_0459, a genome-scale metabolic model of unclassified Roseburia (metagenomic species pangenome msp_0459). It holds 14 reactions.
The model file names no subsystems; reactions are grouped by the subsystem or pathway that their identifiers have in BiGG, VMH, KEGG or MetaCyc, so a group may be only a fragment of its pathway.

reaction | equation | compartment | EC | gene rule | PMID
rxn00772: ATP:D-ribose 5-phosphotransferase | ATP + D-Ribose → ADP + ribose-5-phosphate | cytosol | 2.7.1.15 | - | -
rxn00770: ATP:D-ribose-5-phosphate pyrophosphotransferase | ATP + ribose-5-phosphate → AMP + PRPP | cytosol | 2.7.6.1 | - | -
rxn00777: D-Ribose-5-phosphate ketol-isomerase | ribose-5-phosphate ⇌ D-Ribulose5-phosphate | cytosol | 5.3.1.6 | - | -
rxn01116: D-Ribulose-5-phosphate 3-epimerase | D-Ribulose5-phosphate ⇌ D-Xylulose5-phosphate | cytosol | 5.1.3.1 | - | -
rxn01187: D-Xylulose 5-phosphate D-glyceraldehyde-3-phosphate-lyase | Phosphate + H+ + D-Xylulose5-phosphate → H2O + Glyceraldehyde3-phosphate + Acetylphosphate | cytosol | 4.1.2.9 | - | -
rxn00784: 2-Deoxy-D-ribose-5-phosphate acetaldehyde-lyase | deoxyribose-5-phosphate ⇌ Acetaldehyde + Glyceraldehyde3-phosphate | cytosol | 4.1.2.4 | - | -
rxn01200: Sedoheptulose-7-phosphate:D-glyceraldehyde-3-phosphate | Glyceraldehyde3-phosphate + Sedoheptulose7-phosphate → ribose-5-phosphate + D-Xylulose5-phosphate | cytosol | 2.2.1.1 | - | -
rxn00778: D-Ribose 1,5-phosphomutase | Ribose 1-phosphate ⇌ ribose-5-phosphate | cytosol | 5.4.2.2, 5.4.2.7 | - | -
rxn01333: Sedoheptulose-7-phosphate:D-glyceraldehyde-3-phosphate | Glyceraldehyde3-phosphate + Sedoheptulose7-phosphate ⇌ D-fructose-6-phosphate + D-Erythrose4-phosphate | cytosol | 2.2.1.2 | - | -
rxn03884: 2-dehydro-3-deoxy-D-gluconate-6-phosphate | 2-Keto-3-deoxy-6-phosphogluconate ⇌ Pyruvate + Glyceraldehyde3-phosphate | cytosol | 4.1.2.14 | - | -
rxn01123: ATP:2-dehydro-3-deoxy-D-gluconate 6-phosphotransferase | ATP + 2-keto-3-deoxygluconate → ADP + 2-Keto-3-deoxy-6-phosphogluconate | cytosol | 2.7.1.45 | - | -
rxn01277: D-gluconate:NADP+ oxidoreductase | NADPH + H+ + 2-Dehydro-D-gluconate → NADP + GLCN | cytosol | 1.1.1.215 | - | -
rxn01476: 6-Phospho-D-glucono-1,5-lactone lactonohydrolase | H2O + 6-phospho-D-glucono-1-5-lactone → H+ + 6-Phospho-D-gluconate | cytosol | 3.1.1.31 | - | -
rxn01986: 2-Deoxy-D-ribose 1-phosphate 1,5-phosphomutase | deoxyribose-1-phosphate ⇌ deoxyribose-5-phosphate | cytosol | 5.4.2.7 | - | -